# Tryptophan metabolism - Eikenella exigua
KEGG pathway eex00380
Organism: Eikenella exigua (Prokaryotes > Bacteria > Betaproteobacteria > Eikenella)
Derived from the reference map by orthology, which does not show that the pathway is active here.
Class: Metabolism > Amino acid metabolism

[Reactions]
- Indole-3-acetaldehyde => Indole-3-acetate. Indole-3-acetaldehyde + NAD+ + H2O <=> Indole-3-acetate + NADH + H+ (R02678, EC 1.2.1.3). Catalysed by aldehyde dehydrogenase (NAD+): EZJ17_09245.
- 2-Oxoadipate => Glutaryl-CoA. 2-Oxoadipate + CoA + NAD+ <=> Glutaryl-CoA + CO2 + NADH + H+ (R01933, EC 1.2.1.-). Catalysed by dihydrolipoyl dehydrogenase: lpdA (EZJ17_08590), lpdA (EZJ17_08920), EZJ17_09080; 2-oxoglutarate dehydrogenase E2 component (dihydrolipoamide succinyltransferase): odhB (EZJ17_05255).
- 5-Hydroxyindoleacetaldehyde => 5-Hydroxyindoleacetate. 5-Hydroxyindoleacetaldehyde + NAD+ + H2O <=> 5-Hydroxyindoleacetate + H+ + NADH (R04903, EC 1.2.1.3). Catalysed by aldehyde dehydrogenase (NAD+): EZJ17_09245.
